Fatty acid biosynthesis in Paramesorhizobium salinisoli

Class: Lipid metabolism. Proteins placed by automatic annotation (unreviewed entries).

Member: enoyl-[acyl-carrier-protein] reductase (NADH) (EC 1.3.1.9). Genes: DUT91_14025 (A0A368K1Y4), DUT91_06255 (A0A368K6M7)
  a 2,3-saturated acyl-[ACP] + NAD(+) = a (2E)-enoyl-[ACP] + NADH + H(+) [RHEA:10240]
Member: beta-ketoacyl-[acyl-carrier-protein] synthase III (EC 2.3.1.180). Genes: fabH (DUT91_12335, A0A368K138)
  malonyl-[ACP] + acetyl-CoA + H(+) = 3-oxobutanoyl-[ACP] + CO2 + CoA [RHEA:12080]
Member: 3-hydroxyacyl-[acyl-carrier-protein] dehydratase (EC 4.2.1.59); trans-2-decenoyl-[acyl-carrier-protein] isomerase (EC 5.3.3.14). Genes: fabA (DUT91_06245, A0A368K748)
  a (3R)-hydroxyacyl-[ACP] = a (2E)-enoyl-[ACP] + H2O [RHEA:13097]
  (3R)-hydroxydecanoyl-[ACP] = (2E)-decenoyl-[ACP] + H2O [RHEA:41860]
  (2E)-decenoyl-[ACP] = (3Z)-decenoyl-[ACP] [RHEA:23568]
Member: 3-oxoacyl-[acyl-carrier-protein] reductase (EC 1.1.1.100). Genes: fabG (DUT91_12720, A0A368K1Y3)
  a (3R)-hydroxyacyl-[ACP] + NADP(+) = a 3-oxoacyl-[ACP] + NADPH + H(+) [RHEA:17397]
Member: beta-ketoacyl-[acyl-carrier-protein] synthase I (EC 2.3.1.41); beta-ketoacyl-[acyl-carrier-protein] synthase II (EC 2.3.1.179). Genes: fabF (DUT91_12710, A0A368K474)
  a fatty acyl-[ACP] + malonyl-[ACP] + H(+) = a 3-oxoacyl-[ACP] + holo-[ACP] + CO2 [RHEA:22836]
  (9Z)-hexadecenoyl-[ACP] + malonyl-[ACP] + H(+) = 3-oxo-(11Z)-octadecenoyl-[ACP] + holo-[ACP] + CO2 [RHEA:55040]
Other members. Genes: DUT91_22065 (A0A368JXT0), acpP (DUT91_12715, A0A368K3X4), DUT91_07240 (A0A368K422)
